purine nucleobases degradation I (anaerobic) in Penicillium steckii
Subsystem of Psteckii (Penicillium-GEMs), a genome-scale metabolic model of Penicillium steckii. It holds 4 reactions and 6 genes.
The model file names no subsystems; reactions are grouped by the subsystem or pathway that their identifiers have in BiGG, VMH, KEGG or MetaCyc, so a group may be only a fragment of its pathway.

reaction | equation | compartment | EC | gene rule | PMID
FORMYLTHFDEFORMYL-RXN: 10-formyltetrahydrofolate amidohydrolase | an N10-formyl-tetrahydrofolate + H2O -> H+ + formate + a tetrahydrofolate | CCO-CYTOSOL | - | PENSP13T00000009464 | -
1.2.1.2-RXN: no name ENZRXN-13984 | NAD+ + formate -> NADH + CO2 | CCO-CYTOSOL | - | PENSP13T00000002635 | -
GUANINE-DEAMINASE-RXN: no name ENZRXN-13971 | guanine + H+ + H2O -> ammonium + xanthine | CCO-CYTOSOL | - | PENSP13T00000004477 or PENSP13T00000005573 or PENSP13T00000005783 | -
RXN0-901: no name ENZRXN-17934 | xanthine + H2O + NAD+ <-> urate + NADH + H+ | CCO-CYTOSOL | - | PENSP13T00000009728 | -

Genes: PENSP13T00000009464, PENSP13T00000009728, PENSP13T00000002635, PENSP13T00000004477, PENSP13T00000005573, PENSP13T00000005783